Degradation of flavonoids - Erwinia billingiae
KEGG pathway ebi00946
Organism: Erwinia billingiae (Prokaryotes > Bacteria > Enterobacteria > Erwinia)
Genes are placed on KEGG's reference pathway by orthology. The organism may not use every step.
Class: Metabolism > Biosynthesis of other secondary metabolites

Reactions:
- Daidzin => Daidzein. Daidzin + H2O <=> Daidzein + beta-D-Glucose (R13051, EC 3.2.1.21). Catalysed by beta-glucosidase: bglX (EbC_13760), EbC_38390.
- Genistin => Genistein. Genistin + H2O <=> Genistein + beta-D-Glucose (R13052, EC 3.2.1.21). Catalysed by beta-glucosidase: bglX, EbC_38390.
- Isoquercitrin => Quercetin. Isoquercitrin + H2O <=> Quercetin + beta-D-Glucose (R13065, EC 3.2.1.21). Catalysed by beta-glucosidase: bglX, EbC_38390.
- Naringenin 7-O-beta-D-glucoside => Naringenin. Naringenin 7-O-beta-D-glucoside + H2O <=> Naringenin + beta-D-Glucose (R13081, EC 3.2.1.21). Catalysed by beta-glucosidase: bglX, EbC_38390.
